Menaquinone biosynthesis in Nocardia transvalensis

Class: Quinol/quinone metabolism. Proteins placed by automatic annotation (unreviewed entries).

Sub-pathway: menaquinol from 1,4-dihydroxy-2-naphthoate
Step 1 of 2: 1,4-dihydroxy-2-naphthoate polyprenyltransferase (EC 2.5.1.74). Genes: menA (BJY24_003308, A0A7W9PDZ1)
  an all-trans-polyprenyl diphosphate + 1,4-dihydroxy-2-naphthoate + H(+) = a 2-demethylmenaquinol + CO2 + diphosphate [RHEA:26478]
Step 2 of 2: demethylmenaquinone methyltransferase (EC 2.1.1.163). Genes: menG (BJY24_003333, A0A7W9PEE9)
  a 2-demethylmenaquinol + S-adenosyl-L-methionine = a menaquinol + S-adenosyl-L-homocysteine + H(+) [RHEA:42640]

Not placed at a step:
Member: o-succinylbenzoate synthase (EC 4.2.1.113). Genes: menC (BJY24_002827, A0A7W9PDJ1)
  (1R,6R)-6-hydroxy-2-succinyl-cyclohexa-2,4-diene-1-carboxylate = 2-succinylbenzoate + H2O [RHEA:10196]
Member: 2-succinyl-5-enolpyruvyl-6-hydroxy-3-cyclohexene-1-carboxylic-acid synthase (EC 2.2.1.9). Genes: menD (BJY24_003321, A0A7W9PE56)
  isochorismate + 2-oxoglutarate + H(+) = 5-enolpyruvoyl-6-hydroxy-2-succinyl-cyclohex-3-ene-1-carboxylate + CO2 [RHEA:25593]
Member: 1,4-dihydroxy-2-naphthoyl-CoA synthase (EC 4.1.3.36). Genes: menB (BJY24_003317, A0A7W9PE96)
  2-succinylbenzoyl-CoA + H(+) = 1,4-dihydroxy-2-naphthoyl-CoA + H2O [RHEA:26562]
Member: chorismate dehydratase (EC 4.2.1.151). Genes: mqnA (BJY24_006496, A0A7W9ULI7)
  chorismate = 3-[(1-carboxyvinyl)-oxy]benzoate + H2O [RHEA:40051]
